# OBART03G22560 targets

Organism: Oryza barthii
Source: PlantRegMap
Method: promoter scan with the factor's binding motif, no further support

Genes with the motif in their promoter (608):
OBART06G27310, OBART05G04580, OBART02G11390, OBART04G22740, OBART11G18670, OBART07G01660, OBART01G40610, OBART06G04630, OBART10G09710, OBART10G11760, OBART10G09970, OBART02G29570, OBART02G02030, OBART01G08830, EPlOBAG00000002505, EPlOBAG00000002728, OBART07G17630, OBART01G08960, OBART02G29840, OBART06G25360, OBART03G10120, OBART08G12890, OBART01G36230, OBART01G36980, OBART01G44610,
OBART05G08660, OBART07G04140, OBART03G41470, OBART04G27410, OBART06G04420, OBART02G20240, OBART02G03250, OBART04G03810, OBART01G39670, OBART06G27750, OBART08G13920, OBART10G14560, EPlOBAG00000000185, OBART03G05530, OBART12G13030, OBART09G11060, OBART06G17000, OBART01G44580, OBART03G04880, OBART01G39320, OBART02G00510, OBART04G11450, OBART02G29620, OBART06G03860, OBART11G02650,
OBART09G07360, OBART01G13510, OBART03G13550, OBART04G30460, OBART05G23030, OBART04G15380, OBART01G25280, OBART11G23860, OBART02G02540, OBART01G00170, OBART02G33120, OBART04G23250, OBART01G40310, OBART04G05590, OBART03G39070, OBART10G10060, OBART12G13450, OBART01G24880, OBART04G22760, OBART04G16840, OBART12G08680, OBART09G11610, OBART08G01260, OBART01G02110, OBART10G14080,
OBART03G05370, OBART02G28780, OBART03G14280, OBART09G08760, OBART04G06170, OBART09G10290, OBART07G23790, OBART09G12550, OBART03G05330, OBART05G01140, OBART10G09370, OBART12G17110, OBART02G24440, OBART03G31450, EPlOBAG00000000458, OBART12G03970, OBART07G05950, OBART02G33800, OBART09G10820, OBART06G13180, OBART05G00910, OBART03G01720, OBART07G12380, OBART04G27740, OBART12G12160,
OBART10G00460, OBART02G04480, OBART02G14610, OBART03G06080, OBART09G05810, OBART12G06840, EPlOBAG00000002783, OBART09G20280, OBART08G08460, OBART01G45500, OBART01G02020, OBART11G07780, OBART07G12460, OBART02G09710, OBART01G02580, OBART06G17740, OBART06G21020, OBART01G18610, OBART03G30940, OBART10G13760, OBART04G02300, OBART06G22270, OBART10G18640, OBART01G45960, OBART02G11060,
OBART05G14440, OBART03G39240, OBART03G00590, OBART12G10730, OBART08G05750, OBART09G20030, OBART10G13430, OBART08G23710, OBART01G45510, OBART08G21870, OBART05G10490, OBART07G05570, OBART09G15540, OBART03G33180, OBART08G21170, OBART02G03260, OBART04G14730, OBART07G14370, OBART03G29850, OBART03G10690, OBART11G16850, OBART06G28150, OBART07G16480, OBART04G15320, OBART01G23650,
OBART08G12860, OBART07G18130, OBART10G14550, OBART04G19540, OBART07G01490, OBART09G12850, KATNA1, OBART03G09760, OBART02G27420, OBART06G17030, OBART11G01790, OBART07G11950, OBART02G34900, OBART11G21150, OBART08G08100, OBART10G19260, OBART06G22820, OBART08G01270, OBART07G03700, OBART04G29560, OBART01G18540, OBART02G20890, OBART04G00630, OBART01G05000, OBART05G14800,
OBART04G13580, OBART01G44840, OBART06G24050, OBART02G05910, OBART05G17680, OBART11G17150, OBART08G14890, OBART01G03700, EPlOBAG00000001220, OBART07G17320, OBART05G14010, OBART09G15560, OBART09G02680, OBART01G01860, OBART04G01830, OBART01G28420, OBART08G04490, OBART04G13530, OBART07G17830, OBART11G06100, OBART05G12330, OBART05G25830, OBART10G11410, OBART01G23590, OBART03G24240,
OBART04G02890, OBART08G14350, OBART06G13310, OBART02G20830, OBART02G37110, OBART06G01450, OBART10G06440, OBART11G12940, EPlOBAG00000002298, EPlOBAG00000002530, OBART02G21300, OBART12G17250, OBART02G34680, OBART05G05770, OBART07G03520, OBART12G00540, OBART01G00450, OBART07G08200, OBART07G01460, OBART02G02450, OBART11G20820, OBART05G18240, MLO, OBART09G19930, OBART08G20720,
OBART02G00070, OBART01G05650, OBART05G23800, OBART05G24570, OBART01G39350, OBART01G45950, EPlOBAG00000002236, OBART06G02400, OBART08G23750, OBART11G21100, OBART01G18300, OBART10G13990, OBART11G01770, OBART02G26690, EPlOBAG00000000858, OBART11G23680, OBART03G37400, OBART06G25370, OBART03G35770, EPlOBAG00000000181, OBART12G20080, OBART01G36320, OBART02G05760, OBART01G33390, OBART08G15740,
OBART11G09730, OBART08G20660, EPlOBAG00000000011, OBART08G08430, OBART11G23030, OBART02G16610, OBART08G09790, OBART09G02930, OBART07G23120, OBART09G13220, OBART07G05350, OBART03G20430, OBART02G19380, OBART08G12920, OBART09G18220, OBART02G27260, OBART12G18550, OBART12G11300, OBART09G07410, OBART05G19990, OBART09G14350, OBART11G14880, OBART06G10350, OBART09G16820, OBART08G08450,
OBART10G14820, OBART03G38980, OBART01G31980, OBART05G06820, OBART04G26220, OBART10G11660, OBART02G12190, OBART10G06960, OBART12G09050, OBART03G39300, OBART06G11330, OBART03G07700, OBART08G01070, OBART02G14390, OBART07G25480, OBART08G07590, OBART07G24800, OBART03G04220, OBART10G14320, EPlOBAG00000002443, OBART05G10590, OBART10G16710, OBART04G20270, OBART06G00380, OBART01G23560,
OBART06G15760, OBART02G13230, OBART02G01760, OBART03G14060, OBART07G07820, OBART09G19900, OBART03G09510, OBART09G05970, OBART02G21030, OBART08G19940, OBART10G06780, OBART10G12520, OBART06G15310, OBART02G33950, OBART07G05540, OBART11G11600, OBART03G21210, OBART02G10950, OBART06G14830, OBART01G43160, OBART09G13160, OBART09G20520, EPlOBAG00000000187, OBART01G12670, OBART05G21330,
OBART04G28800, OBART05G06740, OBART02G11500, OBART01G12860, OBART05G06330, OBART12G05750, OBART01G38170, EPlOBAG00000002079, OBART02G38070, OBART04G13190, OBART03G05550, OBART03G40260, OBART08G07910, OBART09G00690, OBART01G26500, OBART01G41990, OBART05G24870, OBART07G17020, OBART09G15370, OBART05G08270, EPlOBAG00000000300, OBART06G01950, OBART11G01120, OBART03G26930, OBART08G10660,
OBART06G21230, EPlOBAG00000000621, OBART04G20010, OBART11G00790, OBART06G08050, OBART12G11820, OBART09G06420, OBART10G00250, OBART01G08090, OBART03G01390, OBART07G26190, OBART07G15570, OBART07G16280, OBART04G14990, OBART01G07230, OBART06G01180, OBART03G16420, OBART03G06530, OBART08G09300, OBART10G11780, OBART12G12170, EPlOBAG00000000896, OBART12G13040, OBART04G00900, OBART06G02750,
EPlOBAG00000002722, OBART01G41210, EPlOBAG00000001883, OBART04G16770, OBART07G06850, OBART02G24190, OBART11G14050, OBART02G16390, OBART09G17510, OBART08G01050, OBART11G07010, OBART01G22870, EPlOBAG00000001396, OBART05G10860, OBART11G00020, OBART02G30760, OBART03G28600, OBART04G09730, OBART10G13680, OBART12G04190, OBART05G07100, EPlOBAG00000001471, OBART02G07990, OBART03G11360, OBART01G45760,
OBART12G17960, OBART03G27050, OBART05G14690, OBART04G10540, OBART01G02230, OBART05G24740, OBART08G19820, OBART11G11250, OBART05G27400, OBART01G11130, OBART01G08610, OBART07G21580, OBART01G36740, OBART08G15650, OBART11G07020, OBART07G04950, OBART02G10770, OBART04G11380, OBART03G02530, EPlOBAG00000002646, OBART08G03630, OBART10G17150, OBART04G13330, EPlOBAG00000000857, OBART02G00060,
OBART07G27020, OBART06G15950, OBART10G13970, OBART07G24780, OBART02G26440, EPlOBAG00000000633, OBART01G04930, OBART11G13370, OBART04G06760, OBART02G33750, OBART10G16090, OBART01G17550, OBART01G02760, OBART09G12650, OBART05G17920, OBART10G09670, OBART07G25280, OBART11G06200, OBART01G02990, OBART07G10740, EPlOBAG00000002769, OBART04G13060, EPlOBAG00000000823, OBART12G01640, OBART06G04280,
OBART09G13020, OBART02G28150, OBART06G11960, OBART09G20530, EPlOBAG00000000209, OBART12G14790, OBART11G21240, OBART02G23060, OBART03G05740, OBART06G19080, OBART04G17990, OBART01G02640, OBART03G12850, OBART03G15040, OBART03G13330, OBART07G21380, OBART05G11600, OBART04G14100, OBART10G12370, OBART01G34680, OBART08G02080, OBART05G19960, OBART03G02470, OBART01G12390, OBART06G12600,
OBART04G27910, OBART04G06770, OBART01G19210, OBART08G21040, OBART07G14180, OBART05G14500, OBART12G02970, OBART12G17730, OBART05G22890, OBART06G25410, OBART01G12680, OBART12G18280, OBART02G31780, OBART01G17020, OBART08G18600, OBART10G16200, OBART01G19200, EPlOBAG00000002264, C20ox2, OBART12G19650, OBART10G08610, OBART03G26150, OBART11G23470, OBART12G02790, OBART06G25250,
OBART05G19160, OBART01G33690, OBART04G24210, OBART02G17430, OBART08G07870, OBART06G20800, OBART02G29000, OBART07G25780, OBART03G00550, OBART02G20880, OBART05G26470, OBART10G10460, OBART10G07270, OBART11G04120, OBART05G23990, OBART04G20500, OBART12G02350, OBART07G21540, OBART06G06200, OBART05G27580, OBART03G01090, OBART05G03720, OBART01G18960, OBART11G06210, OBART11G14960,
OBART12G01680, OBART05G04710, OBART06G07230, OBART08G08760, OBART07G14260, OBART11G10990, OBART03G33720, OBART05G26630, OBART07G22070, EPlOBAG00000000191, OBART12G01630, OBART04G18910, OBART11G06090, OBART01G17060, OBART06G09080, OBART06G18340, OBART01G33580, OBART03G05290, OBART07G09520, OBART03G04930, OBART07G12220, OBART03G16180, OBART05G22280, OBART08G11650, OBART09G02760,
OBART11G21750, OBART10G05520, OBART07G13820, OBART09G06690, OBART07G06940, OBART10G13840, OBART03G40180, OBART01G44250, OBART06G21630, OBART01G04980, OBART02G24300, EPlOBAG00000002402, OBART02G05700, OBART01G11760, OBART08G02300, OBART10G12160, OBART12G02670, OBART03G39940, OBART11G17090, OBART12G17500, OBART05G25540, OBART01G08150, OBART03G08200, OBART03G05030, OBART06G00260,
OBART07G16140, OBART07G17220, EPlOBAG00000000491, OBART05G28030, OBART02G34020, OBART09G16990, OBART12G02160, OBART01G39270, OBART08G09570, OBART11G07660, OBART02G25450, OBART02G28770, OBART04G13180, OBART03G25260, OBART04G11020, OBART07G01430, OBART11G01030, OBART04G25580, OBART11G13640, OBART01G26620, OBART06G16590, OBART12G19140, OBART10G16130, OBART05G04570, OBART04G28780,
OBART02G10820, EPlOBAG00000000193, OBART03G20440, OBART02G37320, OBART07G22150, OBART03G20890, OBART01G36190, OBART03G29120
